Organism: Aquimarina brevivitae. Proteins placed by automatic annotation (unreviewed entries).

Sub-pathway: glycine from L-serine
Step 1 of 1: glycine hydroxymethyltransferase (EC 2.1.2.1). Genes: glyA (EV197_2714, A0A4Q7NYQ0)
  (6R)-5,10-methylene-5,6,7,8-tetrahydrofolate + glycine + H2O = (6S)-5,6,7,8-tetrahydrofolate + L-serine [RHEA:15481]

Pathway: glycine biosynthesis (amino-acid biosynthesis) in Aquimarina brevivitae.
